Organism: Daucus carota
Source: MapMan bin assignment (PLAZA 5.0)

Genes assigned to this bin (1):
- DCAR_012723

MapMan bin: Lipid metabolism > lipid A biosynthesis > tetra-acyl-disaccharide kinase (LpxK)
Identifier: 5.6.5
Parent bin: Lipid metabolism > lipid A biosynthesis
